Tetrahydrofolate biosynthesis in Leptonychotes weddellii

Class: Cofactor biosynthesis. Proteins placed by automatic annotation (unreviewed entries).

Sub-pathway: 5,6,7,8-tetrahydrofolate from 7,8-dihydrofolate
Step 1 of 1: dihydrofolate reductase (EC 1.5.1.3). Genes: DHFR (A0A2U3YWV2)
  (6S)-5,6,7,8-tetrahydrofolate + NADP(+) = 7,8-dihydrofolate + NADPH + H(+) [RHEA:15009]
